Organism: Rattus norvegicus (translated from human by orthology)
Modification: phosphorylation
Evidence: text mining, prediction, high-throughput screens or automatic expansion of pathway diagrams; not curated as such by hand; the effect may be indirect

Proteins and sites reported downstream:
Nos3: Tyr80 [REACH; PMID 32653904]; Ser1176 [REACH; PMID 29176668]

Upstream protein: Piezo1